Organism: Kribbella soli. Proteins placed by automatic annotation (unreviewed entries).

Sub-pathway: (S)-dihydroorotate from bicarbonate
Step 1 of 3: carbamoyl-phosphate synthase (glutamine-hydrolyzing) (EC 6.3.5.5); glutaminase (EC 3.5.1.2). Genes: carA (E0H45_19890, A0A4R0HEX2)
  hydrogencarbonate + L-glutamine + 2 ATP + H2O = carbamoyl phosphate + L-glutamate + 2 ADP + phosphate + 2 H(+) [RHEA:18633]
  L-glutamine + H2O = L-glutamate + NH4(+) [RHEA:15889]
Step 1 of 3: carbamoyl-phosphate synthase (glutamine-hydrolyzing) (EC 6.3.5.5); carbamoyl-phosphate synthase (ammonia) (EC 6.3.4.16). Genes: carB (E0H45_19885, A0A4R0HD29)
  hydrogencarbonate + L-glutamine + 2 ATP + H2O = carbamoyl phosphate + L-glutamate + 2 ADP + phosphate + 2 H(+) [RHEA:18633]
  hydrogencarbonate + NH4(+) + 2 ATP = carbamoyl phosphate + 2 ADP + phosphate + 2 H(+) [RHEA:18029]
Step 2 of 3: aspartate carbamoyltransferase (EC 2.1.3.2). Genes: pyrB (E0H45_19905, A0A4R0HB40)
  carbamoyl phosphate + L-aspartate = N-carbamoyl-L-aspartate + phosphate + H(+) [RHEA:20013]
Step 3 of 3: dihydroorotase (EC 3.5.2.3). Genes: pyrC (E0H45_19900, A0A4V2LZI0)
  (S)-dihydroorotate + H2O = N-carbamoyl-L-aspartate + H(+) [RHEA:24296]

Sub-pathway: orotate from (S)-dihydroorotate (quinone route)
Step 1 of 1: dihydroorotate dehydrogenase (quinone) (EC 1.3.5.2). Genes: pyrD (E0H45_19880, A0A4R0HGY3)
  (S)-dihydroorotate + a quinone = orotate + a quinol [RHEA:30187]

Sub-pathway: UMP from orotate
Step 1 of 2: orotate phosphoribosyltransferase (EC 2.4.2.10). Genes: pyrE (E0H45_22165, A0A4R0HE30), pyrE (E0H45_09055, A0A4R0HJ62)
  orotidine 5'-phosphate + diphosphate = orotate + 5-phospho-alpha-D-ribose 1-diphosphate [RHEA:10380]
Step 2 of 2: orotidine-5'-phosphate decarboxylase (EC 4.1.1.23). Genes: pyrF (E0H45_19875, A0A4R0HGK7)
  orotidine 5'-phosphate + H(+) = UMP + CO2 [RHEA:11596]

Pathway: UMP biosynthesis via de novo pathway (pyrimidine metabolism) in Kribbella soli.
